Fumigatus_GEM (panAsp-GEM): Folate Metabolism
Organism: Aspergillus fumigatus
10 reactions and 11 genes.
The model file names no subsystems; reactions are grouped by the subsystem or pathway that their identifiers have in BiGG, VMH, KEGG or MetaCyc, so a group may be only a fragment of its pathway.

- 5,10-methylenetetrahydrofolate + NADH → 5-Methyltetrahydrofolate + NAD(+) in the peroxisome. 5-methyltetrahydrofolate:NAD+ oxidoreductase (EC 1.5.1.20), encoded by AFUA_5G03480 or AFUA_2G11300. Rhea 19824; KEGG R07168.
- ATP + formate + tetrahydrofolate ⇌ ADP + phosphate + 10-Formyltetrahydrofolate in the cytoplasm. Formate:tetrahydrofolate ligase (ADP-forming) (EC 6.3.4.3), encoded by AFUA_3G08650. Rhea 20224; KEGG R00943.
- H2O + 5,10-methenyltetrahydrofolate ⇌ 10-Formyltetrahydrofolate in the cytoplasm. 5,10-Methenyltetrahydrofolate 5-hydrolase (decyclizing) (EC 3.5.4.9), encoded by AFUA_3G08650. Rhea 23703; KEGG R01655; MetaNetX MNXR101748.
- ATP + formate + tetrahydrofolate ⇌ ADP + phosphate + 10-Formyltetrahydrofolate in the mitochondrion. Formate:tetrahydrofolate ligase (ADP-forming) (EC 6.3.4.3), encoded by AFUA_3G08650. Rhea 20224; KEGG R00943.
- ATP + L-glutamate + tetrahydrofolate ⇌ Tetrahydrofolyl-[Glu](2) + ADP + phosphate in the cytoplasm. Tetrahydrofolate:L-glutamate gamma-ligase (ADP-forming) (EC 6.3.2.17), encoded by AFUA_4G08060 or AFUA_8G04160 or AFUA_6G09440. KEGG R00942.
- 5,10-methylenetetrahydrofolate + NADH → NAD(+) + 5-Methyltetrahydrofolate in the cytoplasm. 5-methyltetrahydrofolate:NAD+ oxidoreductase (EC 1.5.1.20), encoded by AFUA_5G03480 or AFUA_2G11300. Rhea 19824; KEGG R07168.
- NAD(+) + 5,10-methylenetetrahydrofolate → NADH + 5,10-methenyltetrahydrofolate in the cytoplasm. 5,10-methylenetetrahydrofolate:NAD+ oxidoreductase (EC 1.5.1.15), encoded by AFUA_8G05330. Rhea 22895; KEGG R01218; MetaNetX MNXR101750.
- 5,10-methenyltetrahydrofolate + NADPH → NADP(+) + 5,10-methylenetetrahydrofolate in the cytoplasm. 5,10-methylenetetrahydrofolate:NADP+ oxidoreductase (EC 1.5.1.5), encoded by AFUA_3G08650. Rhea 22815; KEGG R01220; MetaNetX MNXR101749.
- 5,10-methylenetetrahydrofolate + NADH → 5-Methyltetrahydrofolate + NAD(+) in the mitochondrion. 5-methyltetrahydrofolate:NAD+ oxidoreductase (EC 1.5.1.20), encoded by AFUA_5G03480 or AFUA_2G11300. Rhea 19824; KEGG R07168.
- tetrahydrofolate + glycine + NAD(+) → 5,10-methylenetetrahydrofolate + NH3 + NADH + CO2 in the mitochondrion. glycine synthase; glycine cleavage system (EC 1.4.4.2, 1.8.1.4, 2.1.2.10), encoded by AFUA_1G12070 and AFUA_1G10780 and AFUA_2G02100 and AFUA_4G03760. Rhea 27761; KEGG R01221.

Genes: AFUA_5G03480, AFUA_2G11300, AFUA_3G08650, AFUA_1G12070, AFUA_1G10780, AFUA_2G02100, AFUA_4G03760, AFUA_8G05330, AFUA_4G08060, AFUA_8G04160, AFUA_6G09440